A KEGG organism pathway
Organism: Mycoplasma phocae (Prokaryotes > Bacteria > Mycoplasmatota > Metamycoplasma)
The steps and any description are KEGG's general ones. This genome's genes are matched to them by orthology.

Reactions:
- D-Glucose 1-phosphate <=> D-Glucose 6-phosphate (R08639, EC 5.4.2.2). Catalysed by phosphoglucomutase: DA803_00410.
- D-Glucose 6-phosphate <=> D-Fructose 6-phosphate (R00771, EC 5.3.1.9). Catalysed by glucose-6-phosphate isomerase: DA803_00080.

Name of this pathway: Starch and sucrose metabolism - Mycoplasma phocae
KEGG pathway mpho00500
Class: Metabolism > Carbohydrate metabolism
